Phytohormone action > auxin > biosynthesis > indole-3-pyruvic acid (IPyA) pathway
Eucalyptus grandis, MapMan bin assignment (PLAZA 5.0)

Identifier: 11.2.1.1
Parent bin: Phytohormone action > auxin > biosynthesis
Child terms with annotated genes: Phytohormone action > auxin > biosynthesis > indole-3-pyruvic acid (IPyA) pathway > tryptophan aminotransferase (2); Phytohormone action > auxin > biosynthesis > indole-3-pyruvic acid (IPyA) pathway > flavin-dependent monooxygenase (YUCCA) (18)

Phytohormone action > auxin > biosynthesis > indole-3-pyruvic acid (IPyA) pathway > tryptophan aminotransferase (2):
- LOC104417808 (tryptophan aminotransferase-related protein 2)
- LOC104414154 (L-tryptophan--pyruvate aminotransferase 1)

Phytohormone action > auxin > biosynthesis > indole-3-pyruvic acid (IPyA) pathway > flavin-dependent monooxygenase (YUCCA) (18):
LOC104437753 LOC104435157 LOC104456832 LOC104426722 LOC104437076 LOC104428700 LOC120290637 LOC104426857 LOC104452547 LOC104436601 LOC104451969 LOC104426723 Eucgr.B02009 Eucgr.K03434 LOC104456571 LOC104437708 LOC104428699 LOC104414392
